Organism: Oryza meyeriana var. granulata

Inferred computationally, by protein orthology, from the curated rice pathway; names of forms and residue numbers follow that pathway's proteins.

Steps in order:

1. Aromatic-L-amino-acid decarboxylase
Reaction: L-Trp → CO2 + tryptamine
Takes place in: cytosol
Catalyst: Homologues of Tryptophan decarboxylase (LOC_OS08G04560.1), aromatic-L-amino-acid decarboxylase activity (EC 4.1.1.28)
Where:
  L-Trp = L-tryptophan zwitterion
  Homologues of Tryptophan decarboxylase (LOC_OS08G04560.1) = any of GrLcomp103546_c0_seq15, GrLcomp103546_c0_seq9, GrLcomp103546_c0_seq1, GrLcomp103546_c0_seq5, GrLcomp102633_c0_seq1, GrLcomp103546_c0_seq8, GrLcomp103546_c0_seq4, GrLcomp103546_c0_seq7, GrLcomp102633_c0_seq4, GrLcomp103546_c0_seq3, GrLcomp103546_c0_seq10, GrLcomp103546_c0_seq11, GrLcomp103546_c0_seq12, GrLcomp102633_c0_seq2, GrLcomp103546_c0_seq16, GrLcomp103546_c0_seq6, GrLcomp102633_c0_seq3, GrLcomp103546_c0_seq2
Next: step 2
Leads on, in another pathway, to: Strictosidine synthase; tryptamine+O2+NADPH->N-hydroxyl-tryptamine+H2O+NADP+

2. tryptamine+NAD(P)H+H++O2->serotonin+NAD(P)++H2
Reaction: tryptamine + NAD(P)H + H+ + O2 → 5HT + NAD(P)+ + H2
Takes place in: cytosol
Catalyst: Tryptamine 5-hydroxylase, oxidoreductase activity, acting on paired donors, with incorporation or reduction of molecular oxygen, NAD(P)H as one donor, and incorporation of one atom of oxygen (EC 1.14.13)
Where:
  NAD(P)H = any of NADH, NADPH
  5HT = serotonin(1+)
  NAD(P)+ = any of NAD+, NADP+
  H2 = dihydrogen
  Tryptamine 5-hydroxylase = any of Homologues of Tryptamine 5-hydroxylase (LOC_OS07G19130.1), Homologues of Tryptamine 5-hydroxylase (LOC_OS07G19210.1)
  Homologues of Tryptamine 5-hydroxylase (LOC_OS07G19130.1) = any of GrLcomp109638_c0_seq4, GrLcomp109638_c0_seq1, GrLcomp109638_c0_seq2, GrLcomp108352_c0_seq4, GrLcomp108352_c0_seq5, GrLcomp108352_c0_seq6, GrLcomp109638_c0_seq3, GrLcomp108352_c0_seq1, GrLcomp97591_c0_seq1, GrLcomp97591_c0_seq2, GrLcomp108352_c0_seq2, GrLcomp108352_c0_seq3
  Homologues of Tryptamine 5-hydroxylase (LOC_OS07G19210.1) = any of GrLcomp109026_c0_seq5, GrLcomp109026_c0_seq4, GrLcomp88010_c0_seq1, GrLcomp109026_c0_seq3, GrLcomp77750_c0_seq1, GrLcomp83914_c0_seq1, GrLcomp77679_c0_seq1, GrLcomp88010_c0_seq3, GrLcomp91112_c0_seq2, GrLcomp92298_c0_seq1, GrLcomp109026_c0_seq1, GrLcomp77750_c0_seq2, GrLcomp101665_c0_seq1, GrLcomp89717_c0_seq1, GrLcomp92298_c0_seq3, GrLcomp88010_c0_seq2, GrLcomp69005_c0_seq1, GrLcomp77581_c0_seq1, GrLcomp78953_c0_seq1, GrLcomp109026_c0_seq6, GrLcomp91112_c0_seq3, GrLcomp109026_c0_seq8, GrLcomp101665_c0_seq3, GrLcomp92298_c0_seq2, GrLcomp109026_c0_seq2, GrLcomp105888_c0_seq1, GrLcomp91112_c0_seq1, GrLcomp101665_c0_seq2, GrLcomp105888_c0_seq2, GrLcomp77679_c0_seq2, GrLcomp109026_c0_seq7

Participating genes (61): GrLcomp101665_c0_seq1, GrLcomp101665_c0_seq2, GrLcomp101665_c0_seq3, GrLcomp102633_c0_seq1, GrLcomp102633_c0_seq2, GrLcomp102633_c0_seq3, GrLcomp102633_c0_seq4, GrLcomp103546_c0_seq1, GrLcomp103546_c0_seq10, GrLcomp103546_c0_seq11, GrLcomp103546_c0_seq12, GrLcomp103546_c0_seq15, GrLcomp103546_c0_seq16, GrLcomp103546_c0_seq2, GrLcomp103546_c0_seq3, GrLcomp103546_c0_seq4, GrLcomp103546_c0_seq5, GrLcomp103546_c0_seq6, GrLcomp103546_c0_seq7, GrLcomp103546_c0_seq8, GrLcomp103546_c0_seq9, GrLcomp105888_c0_seq1, GrLcomp105888_c0_seq2, GrLcomp108352_c0_seq1, GrLcomp108352_c0_seq2, GrLcomp108352_c0_seq3, GrLcomp108352_c0_seq4, GrLcomp108352_c0_seq5, GrLcomp108352_c0_seq6, GrLcomp109026_c0_seq1, GrLcomp109026_c0_seq2, GrLcomp109026_c0_seq3, GrLcomp109026_c0_seq4, GrLcomp109026_c0_seq5, GrLcomp109026_c0_seq6, GrLcomp109026_c0_seq7, GrLcomp109026_c0_seq8, GrLcomp109638_c0_seq1, GrLcomp109638_c0_seq2, GrLcomp109638_c0_seq3, GrLcomp109638_c0_seq4, GrLcomp69005_c0_seq1, GrLcomp77581_c0_seq1, GrLcomp77679_c0_seq1, GrLcomp77679_c0_seq2, GrLcomp77750_c0_seq1, GrLcomp77750_c0_seq2, GrLcomp78953_c0_seq1, GrLcomp83914_c0_seq1, GrLcomp88010_c0_seq1, GrLcomp88010_c0_seq2, GrLcomp88010_c0_seq3, GrLcomp89717_c0_seq1, GrLcomp91112_c0_seq1, GrLcomp91112_c0_seq2, GrLcomp91112_c0_seq3, GrLcomp92298_c0_seq1, GrLcomp92298_c0_seq2, GrLcomp92298_c0_seq3, GrLcomp97591_c0_seq1, GrLcomp97591_c0_seq2

These steps make up the pathway: Hydroxycinnamic acid serotonin amides biosynthesis
Plant Reactome R-OGR-1119344; GO: obsolete serotonin biosynthetic process from L-tryptophan (GO:0006587)

Part of: Secondary metabolism